A KEGG organism pathway
Organism: Candidatus Methylomirabilis oxygeniifera (Prokaryotes > Bacteria > Bacteria incertae sedis > Methylomirabilis)
Derived from the reference map by orthology, which does not show that the pathway is active here.

[Genes]
  glyA (DAMO_1077): Serine hydroxymethyltransferase (glyA) [K00600; EC 2.1.2.1]
  metH (DAMO_1966): B12-dependent homocysteine-N5-methyltetrahydrofolate transmethylase [K00548; EC 2.1.1.13]

Name of this pathway: Folate transport and metabolism - Candidatus Methylomirabilis oxygeniifera
KEGG pathway mox04981
Class: Organismal Systems > Digestive system
